Organism: Virgibacillus indicus. Proteins placed by automatic annotation (unreviewed entries).

Sub-pathway: S-methyl-5-thio-alpha-D-ribose 1-phosphate from S-methyl-5'-thioadenosine (hydrolase route)
Step 1 of 2: adenosylhomocysteine nucleosidase (EC 3.2.2.9); methylthioadenosine nucleosidase (EC 3.2.2.16). Genes: mtnN (CIL03_01770, A0A265ND29)
  S-methyl-5'-thioadenosine + H2O = 5-(methylsulfanyl)-D-ribose + adenine [RHEA:13617]
  5'-deoxyadenosine + H2O = 5-deoxy-D-ribose + adenine [RHEA:29859]
  S-adenosyl-L-homocysteine + H2O = S-(5-deoxy-D-ribos-5-yl)-L-homocysteine + adenine [RHEA:17805]

Pathway: L-methionine biosynthesis via salvage pathway (amino-acid biosynthesis) in Virgibacillus indicus.
